Epithelial cell signaling in Helicobacter pylori infection - Aliarcobacter cryaerophilus
KEGG pathway acre05120
Organism: Aliarcobacter cryaerophilus (Prokaryotes > Bacteria > Campylobacterota > Aliarcobacter)
Genes are placed on KEGG's reference pathway by orthology. The organism may not use every step.
Class: Human Diseases > Infectious disease: bacterial

Genes
* ACRYA_0304: collagenase-like peptidase, U32 family [K08303; EC 3.4.-.-]
